LOC103874574 targets
Brassica rapa, PlantRegMap

Product: trihelix transcription factor GTL2
Method: promoter motif matches that lie in conserved elements or pass the FunTFBS conservation filter

Targets with a functional binding site (FunTFBS) (10):
LOC103847478 LOC103856537 LOC103834492 LOC103831771 LOC103870413 LOC103847873 LOC103837516 LOC103873005 LOC103873003 LOC103866720

Targets with a motif in a conserved element (53):
LOC103836598 LOC103865974 LOC103832653 LOC103829795 LOC103841029 LOC103861486 LOC103855128 LOC103836599 LOC103844002 LOC103853140 LOC103859036 LOC103840608 LOC103862509 LOC103862174 LOC103870260 LOC103833683 LOC103859611 LOC103869122 LOC103872613 LOC103853413 LOC103843489 LOC103838548 LOC103846686 TRNAF-GAA LOC103859610
LOC103845677 LOC103830484 LOC103859327 LOC103870259 LOC103839345 TRNAS-UGA LOC103858684 LOC103856378 LOC103869446 LOC103873839 LOC103832256 LOC103846470 LOC103860094 LOC103854177 LOC103868851 LOC103859866 LOC103871031 TRNAE-CUC LOC103857470 LOC103827846 LOC103844001 LOC103847382 LOC103852660 LOC103858247 LOC103834283
LOC103829149 LOC103249150 LOC103844653
